DNA replication - Massilia sp. WG5
KEGG pathway masw03030
Organism: Massilia sp. WG5 (Prokaryotes > Bacteria > Betaproteobacteria > Massilia)
Derived from the reference map by orthology, which does not show that the pathway is active here.
Class: Genetic Information Processing > Replication and repair

## Genes
AM586_13855: DNA polymerase III subunit epsilon [K02342; EC 2.7.7.7]
AM586_14270: DNA polymerase III subunit epsilon [K02342; EC 2.7.7.7]
dnaE (AM586_23725): DNA polymerase III subunit alpha [K02337; EC 2.7.7.7]
AM586_09440: DNA polymerase III subunit gamma/tau [K02343; EC 2.7.7.7]
AM586_14630: DNA polymerase III subunit delta' [K02341; EC 2.7.7.7]
AM586_25875: DNA polymerase III subunit delta [K02340; EC 2.7.7.7]
AM586_23115: DNA polymerase III subunit chi [K02339; EC 2.7.7.7]
AM586_00010: DNA polymerase III subunit beta [K02338; EC 2.7.7.7]
AM586_21090: replicative DNA helicase [K02314; EC 5.6.2.3]
AM586_23915: DNA primase [K02316; EC 2.7.7.101]
AM586_27010: hypothetical protein [K03111]
AM586_00170: single-stranded DNA-binding protein [K03111]
AM586_12435: hypothetical protein [K03469; EC 3.1.26.4]
rnhA (AM586_13850): ribonuclease H [K03469; EC 3.1.26.4]
rnhB (AM586_17010): ribonuclease HII [K03470; EC 3.1.26.4]
AM586_05220: DNA polymerase I [K02335; EC 2.7.7.7]
